A KEGG organism pathway
Organism: Thermodesulfomicrobium sp. WS (Prokaryotes > Bacteria > Thermodesulfobacteriota > Thermodesulfomicrobium)
Genes are placed on KEGG's reference pathway by orthology. The organism may not use every step.

Genes:
- fliE (TDMWS_21910): flagellar hook-basal body complex protein FliE [K02408]
- fliF (TDMWS_21920): flagellar M-ring protein [K02409]
- fliG (TDMWS_21930): flagellar motor switch protein FliG [K02410]
- fliI (TDMWS_21950): flagellum-specific ATP synthase FliI [K02412; EC 7.4.2.8]
- TDMWS_01360: flagellar protein FliL [K02415]
- fliM (TDMWS_01350): flagellar motor switch protein FliM [K02416]
- fliN (TDMWS_01340): flagellar motor switch protein FliN [K02417]
- fliP (TDMWS_01320): flagellar biosynthetic protein FliP [K02419]
- fliQ (TDMWS_01310): flagellar biosynthetic protein FliQ [K02420]
- TDMWS_05370: flagellar biosynthetic protein FliR [K02421]
- flhA (TDMWS_05350): flagellar biosynthesis protein FlhA [K02400]
- flhB (TDMWS_05360): flagellar biosynthesis protein FlhB [K02401]
- TDMWS_21890: flagellar basal body rod protein FlgB [K02387]
- flgC (TDMWS_21900): flagellar basal-body rod protein FlgC [K02388]
- flgD (TDMWS_07200): basal-body rod modification protein FlgD [K02389]
- flgE_1 (TDMWS_07210): flagellar hook protein FlgE [K02390]
- TDMWS_18500: flagellar basal-body rod protein FlgF [K02391]
- flgG (TDMWS_18490): flagellar basal-body rod protein FlgG [K02392]
- flgH (TDMWS_18470): flagellar L-ring protein [K02393]
- flgI (TDMWS_18460): flagellar P-ring protein [K02394]
- TDMWS_18420: flagellar hook-associated protein FlgK [K02396]
- TDMWS_03930: flagellin [K02406]
- TDMWS_06640: flagellin [K02406]
- pomA (TDMWS_07150): flagellar motor protein MotP [K02556]
- motA-2_2 (TDMWS_07350): chemotaxis protein MotA [K02556]
- motA-1 (TDMWS_01390): chemotaxis protein MotA [K02556]
- pomB (TDMWS_07160): chemotaxis protein [K02557]
- TDMWS_07360: motB protein [K02557]
- TDMWS_01370: chemotaxis protein MotB [K02557]
- TDMWS_01380: hypothetical protein [K02557]
- rpoD (TDMWS_12610): RNA polymerase sigma factor RpoD [K03086]
- TDMWS_00340: sigma-54-dependent Fis family transcriptional regulator [K10941]
- rpoN (TDMWS_15480): RNA polymerase sigma-54 factor [K03092]
- fliA (TDMWS_05320): RNA polymerase sigma factor [K02405]

The pathway described above: Flagellar assembly - Thermodesulfomicrobium sp. WS
KEGG pathway thew02040
Class: Cellular Processes > Cell motility
